(S)-allantoin degradation in Trametes cinnabarina

Class: Nitrogen metabolism. Proteins placed by automatic annotation (unreviewed entries).

Other members. Genes: BN946_scf184606.g6 (A0A060SXZ5)
